Organism: Mycolicibacterium austroafricanum. Proteins placed by automatic annotation (unreviewed entries).

Member: tRNA-guanosine(34) preQ1 transglycosylase (EC 2.4.2.29). Genes: tgt (AELLOGFF_03331, A0A5S9PCH8)
  7-aminomethyl-7-carbaguanine + guanosine(34) in tRNA = 7-aminomethyl-7-carbaguanosine(34) in tRNA + guanine [RHEA:24104]

Pathway: tRNA-queuosine biosynthesis (trna modification) in Mycolicibacterium austroafricanum.
